IMP biosynthesis via de novo pathway in Bradyrhizobium oligotrophicum S58

Class: Purine metabolism. Proteins placed by automatic annotation (unreviewed entries).

Sub-pathway: IMP from 5-formamido-1-(5-phospho-D-ribosyl)imidazole-4-carboxamide
Step 1 of 1: IMP cyclohydrolase (EC 3.5.4.10); phosphoribosylaminoimidazolecarboxamide formyltransferase (EC 2.1.2.3). Genes: purH (S58_03450, M4Z1A6)
  IMP + H2O = 5-formamido-1-(5-phospho-D-ribosyl)imidazole-4-carboxamide [RHEA:18445]
  (6R)-10-formyltetrahydrofolate + 5-amino-1-(5-phospho-beta-D-ribosyl)imidazole-4-carboxamide = 5-formamido-1-(5-phospho-D-ribosyl)imidazole-4-carboxamide + (6S)-5,6,7,8-tetrahydrofolate [RHEA:22192]

Sub-pathway: N(1)-(5-phospho-D-ribosyl)glycinamide from 5-phospho-alpha-D-ribose 1-diphosphate
Step 1 of 2: amidophosphoribosyltransferase (EC 2.4.2.14). Genes: purF (S58_42000, M4ZA65)
  5-phospho-beta-D-ribosylamine + L-glutamate + diphosphate = 5-phospho-alpha-D-ribose 1-diphosphate + L-glutamine + H2O [RHEA:14905]
Step 2 of 2: phosphoribosylamine--glycine ligase (EC 6.3.4.13). Genes: purD (S58_62750, M4ZES7)
  5-phospho-beta-D-ribosylamine + glycine + ATP = N(1)-(5-phospho-beta-D-ribosyl)glycinamide + ADP + phosphate + H(+) [RHEA:17453]

Sub-pathway: N(2)-formyl-N(1)-(5-phospho-D-ribosyl)glycinamide from N(1)-(5-phospho-D-ribosyl)glycinamide (10-formyl THF route)
Step 1 of 1: phosphoribosylglycinamide formyltransferase 1 (EC 2.1.2.2). Genes: purN (S58_41440, M4ZV01)
  N(1)-(5-phospho-beta-D-ribosyl)glycinamide + (6R)-10-formyltetrahydrofolate = N(2)-formyl-N(1)-(5-phospho-beta-D-ribosyl)glycinamide + (6S)-5,6,7,8-tetrahydrofolate + H(+) [RHEA:15053]

Sub-pathway: 5-amino-1-(5-phospho-D-ribosyl)imidazole from N(2)-formyl-N(1)-(5-phospho-D-ribosyl)glycinamide
Step 1 of 2: phosphoribosylformylglycinamidine synthase (EC 6.3.5.3). Genes: purS (S58_48420, M4ZBH9), purL (S58_48310, M4ZWR3)
  N(2)-formyl-N(1)-(5-phospho-beta-D-ribosyl)glycinamide + L-glutamine + ATP + H2O = 2-formamido-N(1)-(5-O-phospho-beta-D-ribosyl)acetamidine + L-glutamate + ADP + phosphate + H(+) [RHEA:17129]
Step 1 of 2: phosphoribosylformylglycinamidine synthase (EC 6.3.5.3); glutaminase (EC 3.5.1.2). Genes: purQ (S58_48410, M4ZWS1)
  N(2)-formyl-N(1)-(5-phospho-beta-D-ribosyl)glycinamide + L-glutamine + ATP + H2O = 2-formamido-N(1)-(5-O-phospho-beta-D-ribosyl)acetamidine + L-glutamate + ADP + phosphate + H(+) [RHEA:17129]
  L-glutamine + H2O = L-glutamate + NH4(+) [RHEA:15889]
Step 2 of 2: phosphoribosylformylglycinamidine cyclo-ligase (EC 6.3.3.1). Genes: purM (S58_41450, M4ZA29)
  2-formamido-N(1)-(5-O-phospho-beta-D-ribosyl)acetamidine + ATP = 5-amino-1-(5-phospho-beta-D-ribosyl)imidazole + ADP + phosphate + H(+) [RHEA:23032]

Sub-pathway: 5-amino-1-(5-phospho-D-ribosyl)imidazole-4-carboxylate from 5-amino-1-(5-phospho-D-ribosyl)imidazole (N5-CAIR route)
Step 1 of 2: 5-(carboxyamino)imidazole ribonucleotide synthase (EC 6.3.4.18). Genes: purK (S58_13160, M4Z3C0)
  5-amino-1-(5-phospho-beta-D-ribosyl)imidazole + hydrogencarbonate + ATP = 5-carboxyamino-1-(5-phospho-D-ribosyl)imidazole + ADP + phosphate + 2 H(+) [RHEA:19317]
Step 2 of 2: 5-(carboxyamino)imidazole ribonucleotide mutase (EC 5.4.99.18). Genes: purE (S58_13170, M4Z3D7)
  5-carboxyamino-1-(5-phospho-D-ribosyl)imidazole + H(+) = 5-amino-1-(5-phospho-D-ribosyl)imidazole-4-carboxylate [RHEA:13193]

Sub-pathway: 5-amino-1-(5-phospho-D-ribosyl)imidazole-4-carboxamide from 5-amino-1-(5-phospho-D-ribosyl)imidazole-4-carboxylate
Step 1 of 2: phosphoribosylaminoimidazolesuccinocarboxamide synthase (EC 6.3.2.6). Genes: purC (S58_00180, M4YZY0), purC (S58_48430, M4ZAX9)
  5-amino-1-(5-phospho-D-ribosyl)imidazole-4-carboxylate + L-aspartate + ATP = (2S)-2-[5-amino-1-(5-phospho-beta-D-ribosyl)imidazole-4-carboxamido]succinate + ADP + phosphate + 2 H(+) [RHEA:22628]
Step 2 of 2: adenylosuccinate lyase (EC 4.3.2.2). Genes: S58_47810 (M4ZWM7)
  (2S)-2-[5-amino-1-(5-phospho-beta-D-ribosyl)imidazole-4-carboxamido]succinate = 5-amino-1-(5-phospho-beta-D-ribosyl)imidazole-4-carboxamide + fumarate [RHEA:23920]
  N(6)-(1,2-dicarboxyethyl)-AMP = fumarate + AMP [RHEA:16853]

Sub-pathway: formate from 10-formyl-5,6,7,8-tetrahydrofolate
Step 1 of 1: formyltetrahydrofolate deformylase (EC 3.5.1.10). Genes: purU (S58_24400, M4Z608)
  (6R)-10-formyltetrahydrofolate + H2O = (6S)-5,6,7,8-tetrahydrofolate + formate + H(+) [RHEA:19833]
